# Cell wall organisation > pectin > rhamnogalacturonan I > modification and degradation > alpha-L-arabinofuranosidase activities > bifunctional alpha-L-arabinofuranosidase and beta-D-xylosidase (BXL)

Organism: Calamus simplicifolius
Source: MapMan bin assignment (PLAZA 5.0)

Genes assigned to this bin (11):
CALSI_Maker00002035, CALSI_Maker00002036, CALSI_Maker00012622, CALSI_Maker00012624, CALSI_Maker00012627, CALSI_Maker00028757, CALSI_Maker00028775, CALSI_Maker00032718, CALSI_Maker00043813, CALSI_Maker00045071, CALSI_Maker00046641

Identifier: 21.3.2.2.4.2
Parent bin: Cell wall organisation > pectin > rhamnogalacturonan I > modification and degradation > alpha-L-arabinofuranosidase activities
